Ether lipid metabolism - Paramecium tetraurelia
KEGG pathway ptm00565
Organism: Paramecium tetraurelia (Eukaryotes > Protists > Alveolates > Ciliates)
Projected from a reference pathway through KEGG orthologs, so not all of it need apply to this organism.
Class: Metabolism > Lipid metabolism

[Reactions]
- O-1-Alk-1-enyl-2-acyl-sn-glycero-3-phosphoethanolamine => 1-(1-Alkenyl)-sn-glycero-3-phosphoethanolamine. O-1-Alk-1-enyl-2-acyl-sn-glycero-3-phosphoethanolamine + H2O <=> 1-(1-Alkenyl)-sn-glycero-3-phosphoethanolamine + Carboxylate (R07379, EC 3.1.1.4). Catalysed by TAG lipase / steryl ester hydrolase / phospholipase A2 / LPA acyltransferase: GSPATT00011450001.
- 1-(1-Alkenyl)-sn-glycero-3-phosphoethanolamine => 1-(1-Alkenyl)-sn-glycero-3-phosphate. 1-(1-Alkenyl)-sn-glycero-3-phosphoethanolamine + H2O <=> 1-(1-Alkenyl)-sn-glycero-3-phosphate + Ethanolamine (R07388, EC 3.1.4.39). Catalysed by lysophospholipase D: GSPATT00017088001, GSPATT00035247001.
- O-1-Alk-1-enyl-2-acyl-sn-glycero-3-phosphoethanolamine <=> 1-Alkenyl-2-acylglycerol. O-1-Alk-1-enyl-2-acyl-sn-glycero-3-phosphoethanolamine + CMP <=> 1-Alkenyl-2-acylglycerol + CDP-ethanolamine (R07384, EC 2.7.8.1). Catalysed by ethanolaminephosphotransferase: GSPATT00003954001, GSPATT00006912001, GSPATT00009944001, GSPATT00018239001, GSPATT00027297001, GSPATT00029112001, GSPATT00031212001, GSPATT00039182001.
- O-1-Alk-1-enyl-2-acyl-sn-glycero-3-phosphoethanolamine => 2-Acyl-1-(1-alkenyl)-sn-glycero-3-phosphate. O-1-Alk-1-enyl-2-acyl-sn-glycero-3-phosphoethanolamine + H2O <=> 2-Acyl-1-(1-alkenyl)-sn-glycero-3-phosphate + Ethanolamine (R07385, EC 3.1.4.4). Catalysed by phospholipase D1/2: GSPATT00005818001, GSPATT00019109001, GSPATT00028757001, GSPATT00032862001.
- 2-Acetyl-1-alkyl-sn-glycero-3-phosphocholine => 1-Organyl-2-lyso-sn-glycero-3-phosphocholine. 2-Acetyl-1-alkyl-sn-glycero-3-phosphocholine + H2O <=> 1-Organyl-2-lyso-sn-glycero-3-phosphocholine + Acetate (R04452, EC 3.1.1.47). Catalysed by platelet-activating factor acetylhydrolase: GSPATT00018116001, GSPATT00030358001, GSPATT00034325001, GSPATT00034332001; platelet-activating factor acetylhydrolase IB subunit alpha: GSPATT00007594001, GSPATT00015130001.
- 1-Organyl-2-lyso-sn-glycero-3-phosphocholine => 2-Acetyl-1-alkyl-sn-glycero-3-phosphocholine. Acetyl-CoA + 1-Organyl-2-lyso-sn-glycero-3-phosphocholine <=> CoA + 2-Acetyl-1-alkyl-sn-glycero-3-phosphocholine (R03437, EC 2.3.1.67). Catalysed by lysophosphatidylcholine acyltransferase / lyso-PAF acetyltransferase: GSPATT00003417001, GSPATT00014691001; lysophospholipid acyltransferase: GSPATT00003261001, GSPATT00004935001, GSPATT00018678001, GSPATT00027489001, GSPATT00028504001, GSPATT00034569001.
- 1-Organyl-2-lyso-sn-glycero-3-phosphocholine => 1-Radyl-2-acyl-sn-glycero-3-phosphocholine. Acyl-CoA + 1-Organyl-2-lyso-sn-glycero-3-phosphocholine <=> CoA + 1-Radyl-2-acyl-sn-glycero-3-phosphocholine (R03438, EC 2.3.1.23). Catalysed by lysophosphatidylcholine acyltransferase / lyso-PAF acetyltransferase: GSPATT00003417001, GSPATT00014691001.
- 1-Radyl-2-acyl-sn-glycero-3-phosphocholine => 1-Organyl-2-lyso-sn-glycero-3-phosphocholine. 1-Radyl-2-acyl-sn-glycero-3-phosphocholine + H2O <=> 1-Organyl-2-lyso-sn-glycero-3-phosphocholine + Carboxylate (R07387, EC 3.1.1.4). Catalysed by TAG lipase / steryl ester hydrolase / phospholipase A2 / LPA acyltransferase: GSPATT00011450001.
- 1-Alkyl-2-acylglycerol => 1-Alkyl-2-acylglycerophosphoethanolamine. CDP-ethanolamine + 1-Alkyl-2-acylglycerol <=> CMP + 1-Alkyl-2-acylglycerophosphoethanolamine (R06364, EC 2.7.8.1). Catalysed by ethanolaminephosphotransferase: GSPATT00003954001, GSPATT00006912001, GSPATT00009944001, GSPATT00018239001, GSPATT00027297001, GSPATT00029112001, GSPATT00031212001, GSPATT00039182001.
- Acylglycerone phosphate => O-Alkylglycerone phosphate. Acylglycerone phosphate + Long-chain alcohol <=> O-Alkylglycerone phosphate + Long-chain acid anion (R04311, EC 2.5.1.26). Catalysed by alkyldihydroxyacetonephosphate synthase: GSPATT00008502001, GSPATT00012924001, GSPATT00027743001.

[Other genes on the map]
- [EC:3.1.4.39]
